Pdigitatum (Penicillium-GEMs), a genome-scale metabolic model of Penicillium digitatum: subsystems with one or two reactions (part 4 of 4)
The model file names no subsystems; reactions are grouped by the subsystem or pathway that their identifiers have in BiGG, VMH, KEGG or MetaCyc, so a group may be only a fragment of its pathway.

- 2 an oxidized c-type cytochrome + (S)-lactate -> 2 H+ + pyruvate + 2 a reduced c-type cytochrome in the CCO-CYTOSOL. no name ENZRXN-13768, encoded by 6397.
Subsystem: methylglyoxal degradation V

- 2-maleylacetate + H+ + NAD(P)H -> 3-oxoadipate + NAD(P)+ in the CCO-CYTOSOL. no name ENZRXN-16116, encoded by 5747.
Subsystem: 1,4-dichlorobenzene degradation

- (R)-NADHX -> (S)-NADHX in the CCO-CYTOSOL. no name ENZRXN0-7484, encoded by 2503.
- (S)-NADHX + ATP -> H+ + NADH + ADP + phosphate in the CCO-CYTOSOL. (6S)-6beta-hydroxy-1,4,5,6-tetrahydronicotinamide-adenine-dinucleotide hydro-lyase (ATP-hydrolysing; NADH-forming), encoded by 2281.
Subsystem: NADH repair

- L-glutamate + isopropylamine + ATP -> ADP + phosphate + H+ + gamma-glutamyl-isopropylamide in the CCO-CYTOSOL. no name ENZRXN-14452, encoded by 3746.
Subsystem: isopropylamine degradation

- tetrahydropteroyl mono-L-glutamate [CCO-CYTOSOL] <-> tetrahydropteroyl mono-L-glutamate [CCO-MIT-LUM]. tetrahydrofolate mitochondrial permease, no gene assigned.
Subsystem: Transport, mitochondrial membrane

- oxygen + methanesulfonate + FMNH2 -> H2O + FMN + 2 H+ + sulfite + formaldehyde in the CCO-CYTOSOL. no name ENZRXN-15462, encoded by 8904.
Subsystem: dimethyl sulfide degradation II (oxidation)

- ammonium + ATP + L-aspartate -> H+ + AMP + L-asparagine + diphosphate in the CCO-CYTOSOL. no name ENZRXN0-6318, encoded by 8548 or 8549.
Subsystem: L-asparagine biosynthesis II

- H2O + tert-butyl formate -> tert-butanol + H+ + formate in the CCO-CYTOSOL. no name ENZRXN-24749, encoded by 2691.
Subsystem: methyl tert-butyl ether degradation

- hypoxanthine + 5-phospho-alpha-D-ribose 1-diphosphate -> IMP + diphosphate in the CCO-CYTOSOL. no name ENZRXN-3182, encoded by 1532.
Subsystem: adenine and adenosine salvage III

- acetyl-CoA + N6-Hydroxy-L-lysine -> CoA + N6-acetyl-N6-hydroxy-L-lysine in the CCO-CYTOSOL. no name ENZRXN-11913, encoded by 4466.
Subsystem: aerobactin biosynthesis

- ATP + (5E,7E,9E,11E,13E)-3,7,11,13-tetramethylpentadeca-5,7,9,11,13-pentaene-2,4-dioyl-[acp] + L-tyrosine -> AMP + diphosphate + a holo-[acyl-carrier protein] + H+ + fusaridione A in the CCO-CYTOSOL. fusaridionone A synthetase, encoded by 4858.
Subsystem: fusaridione A biosynthesis

- pyridoxamine + H2O + oxygen -> hydrogen peroxide + pyridoxal + ammonium in the CCO-CYTOSOL. no name RXN-14203, encoded by 4105.
Subsystem: Vitamin B6 metabolism

- adenosine + phosphate <-> alpha-D-ribose-1-phosphate + adenine in the CCO-CYTOSOL. no name ADENPHOSPHOR-ENZRXN, encoded by 3957.
- adenine + 5-phospho-alpha-D-ribose 1-diphosphate -> AMP + diphosphate in the CCO-CYTOSOL. no name ENZRXN3O-1487, encoded by 1132.
Subsystem: adenine and adenosine salvage I

- 1D-myo-inositol 1-diphosphate 2,3,4,5,6-pentakisphosphate + ATP -> ADP + 1D-myo-inositol 1,5-bis(diphosphate) 2,3,4,6-tetrakisphosphate in the CCO-CYTOSOL. no name ENZRXN-17169, encoded by 5445.
Subsystem: inositol diphosphates biosynthesis

- 2-iminosuccinate + glycerone phosphate -> quinolinate + 2 H2O + phosphate in the CCO-CYTOSOL. no name ENZRXN-13365, no gene assigned.
Subsystem: nicotine biosynthesis

- H+ + NADPH + aldehydo-D-galacturonate -> NADP+ + aldehydo-L-galactonate in the CCO-CYTOSOL. no name ENZRXN-17739, encoded by 6159.
Subsystem: L-ascorbate biosynthesis V

- ATP + acetoacetate + CoA -> acetoacetyl-CoA + diphosphate + AMP in the CCO-CYTOSOL. no name ACETOACETATE--COA-LIGASE-RXN, encoded by 7747 or 7748.
Subsystem: Butanoate metabolism

- dCTP + 2 H2O -> dUMP + diphosphate + ammonium in the CCO-CYTOSOL. no name ENZRXN-21387, no gene assigned.
Subsystem: pyrimidine deoxyribonucleotides de novo biosynthesis IV

- phosphate + adenosine 5'-phosphosulfate -> sulfate + ADP + H+ in the CCO-CYTOSOL. no name ENZRXN-13110, encoded by 43.
Subsystem: sulfite oxidation II

- H+ + malonyl-CoA + alpha-linolenoyl-CoA -> 3-oxo-icosatrienoyl-CoA + CO2 + CoA in the CCO-CYTOSOL. no name ENZRXN-23329, encoded by 2424.
Subsystem: icosapentaenoate biosynthesis V (8-desaturase, lower eukaryotes)

- ATP + hydrogencarbonate + L-threonine -> H2O + diphosphate + L-threonylcarbamoyladenylate in the CCO-CYTOSOL. no name ENZRXN0-7983, encoded by 4328.
Subsystem: N6-L-threonylcarbamoyladenosine37-modified tRNA biosynthesis

- D-ribulose + ATP -> H+ + D-ribulose 5-phosphate + ADP in the CCO-CYTOSOL. no name ENZRXN-12865, encoded by 1517.
Subsystem: D-arabinose degradation II

- oxygen + H2O + histamine -> hydrogen peroxide + imidazole acetaldehyde + ammonium in the CCO-CYTOSOL. no name ENZRXN-16137, encoded by 149.
Subsystem: histamine degradation

- oxygen + H2O + S-(2E,6E)-farnesyl-L-cysteine -> (2E,6E)-farnesal + L-cysteine + hydrogen peroxide in the CCO-CYTOSOL. no name ENZRXN-18092, encoded by 6258.
Subsystem: farnesylcysteine salvage pathway

- acetate + ATP + CoA -> acetyl-CoA + AMP + diphosphate in the CCO-CYTOSOL. no name ENZRXN-14534, encoded by 8462.
- acetate + ATP <-> acetyl phosphate + ADP in the CCO-CYTOSOL. no name ENZRXN-481, encoded by 6145.
Subsystem: superpathway of acetate utilization and formation

- H2O + NAD+ + palmitaldehyde <-> 2 H+ + NADH + palmitate in the CCO-CYTOSOL. no name ENZRXN-23856, encoded by 2048.
Subsystem: Fatty Acid Degradation

- 3-trans-decenoyl-CoA -> trans-dec-2-enoyl-CoA in the CCO-CYTOSOL. no name ENZRXN-22037, encoded by 3815.
- 3-cis, 5-trans-dodecadienoyl-CoA -> 2-trans, 5-trans-dodecadienoyl-CoA in the CCO-CYTOSOL. no name ENZRXN-22033, encoded by 3815.
Subsystem: 9-cis, 11-trans-octadecadienoyl-CoA degradation (isomerase-dependent, yeast)

- H+ + oxygen + NADH + dimethyl sulfide -> formaldehyde + NAD+ + methanethiol + H2O in the CCO-CYTOSOL. no name ENZRXN-15412, encoded by 1412 or 7133.
Subsystem: dimethyl sulfide degradation I

- NAD+ + (2E,6E)-farnesal + H2O -> NADH + (2E,6E)-farnesoate + 2 H+ in the CCO-CYTOSOL. no name ENZRXN-18278, encoded by 2048.
Subsystem: juvenile hormone III biosynthesis I

- acetyl-CoA + fumigaclavine B -> CoA + fumigaclavine A in the CCO-CYTOSOL. fumigaclavine B acetylase, encoded by 3019.
- chanoclavine-I aldehyde + NADPH + H+ -> NADP+ + dihydrochanoclavine-I aldehyde in the CCO-CYTOSOL. no name ENZRXN-20490, encoded by 5682.
Subsystem: fumigaclavine biosynthesis

- H2O + 1-18:1-2-lysophosphatidylethanolamine -> oleate + H+ + sn-glycero-3-phosphoethanolamine in the CCO-CYTOSOL. no name ENZRXN-22409, encoded by 6422.
- sn-glycero-3-phosphoethanolamine + H2O -> ethanolamine + H+ + sn-glycerol 3-phosphate in the CCO-CYTOSOL. glycerophosphorylethanolamine phosphodiesterase, encoded by 2928.
Subsystem: phospholipid remodeling (phosphatidylethanolamine, yeast)

- CoA + NAD+ + 2-oxoglutarate -> NADH + CO2 + succinyl-CoA in the CCO-CYTOSOL. 2-oxoglutarate dehydrogenase complex, encoded by (1169) and (9095) and (6851).
Subsystem: superpathway of cytosolic glycolysis (plants), pyruvate dehydrogenase and TCA cycle

- oxygen + NADPH + H+ + 2,4-dichlorophenol -> NADP+ + 3,5-dichlorocatechol + H2O in the CCO-CYTOSOL. no name ENZRXN-15633, encoded by 3023.
Subsystem: 2,4-dichlorophenoxyacetate degradation

- gamma-L-glutamyl-L-cysteine + ATP + beta-alanine -> phosphate + ADP + H+ + homoglutathione in the CCO-CYTOSOL. no name ENZRXN-19393, encoded by 4807.
Subsystem: homoglutathione biosynthesis

- 3,15-diacetoxyscirpenol + acetyl-CoA -> 3,4,15-triacetoxyscirpenol + CoA in the CCO-CYTOSOL. 3,15-diacetoxyscirpenol acetyltransferase, encoded by 321.
Subsystem: superpathway of trichothecene biosynthesis

- alpha-cyclopiazonate + NAD(P)H + H+ + oxygen -> H2O + 2-oxocyclopiazonate + NAD(P)+ in the CCO-CYTOSOL. no name ENZRXN-23126, encoded by 1603 or 8835.
Subsystem: alpha-cyclopiazonate detoxification

- H+ + NADPH + tetracycline + oxygen -> 11a-hydroxytetracycline + NADP+ + H2O in the CCO-CYTOSOL. no name ENZRXN-25017, encoded by 7796.
Subsystem: tetracycline resistance

- D-ribulose 5-phosphate -> aldehydo-D-arabinose 5-phosphate in the CCO-CYTOSOL. no name DARAB5PISOM-ENZRXN, encoded by 8580.
Subsystem: superpathway of (Kdo)2-lipid A biosynthesis

- ATP + NAD+ -> NADP+ + ADP + H+ in the CCO-CYTOSOL. no name ENZRXN3O-11095, encoded by 1674 or 9009.
- NADP+ [CCO-CYTOSOL] + H+ [CCO-PERI-BAC] + NADH [CCO-CYTOSOL] -> NAD+ [CCO-CYTOSOL] + H+ [CCO-CYTOSOL] + NADPH [CCO-CYTOSOL]. no name PYRNUTRANSHYDROGEN-ENZRXN, encoded by 2422.
Subsystem: NAD phosphorylation and dephosphorylation

- 2 NAD(P)H + anthraniloyl-CoA + 2 H+ + oxygen -> 2-amino-5-oxocyclohex-1-enecarboxyl-CoA + 2 NAD(P)+ + H2O in the CCO-CYTOSOL. no name ENZRXN-15579, encoded by 8946.
Subsystem: anthranilate degradation II (aerobic)

- NADH + a (2-trans-11-cis)-vaccen-2-enoyl-[acp] + H+ -> a cis-vaccenoyl-[acp] + NAD+ in the CCO-CYTOSOL. no name ENZRXN0-7706, encoded by 5438.
Subsystem: cis-vaccenate biosynthesis

- (S)-malyl-CoA <-> acetyl-CoA + glyoxylate in the CCO-CYTOSOL. no name ENZRXN-18765, encoded by 6995.
Subsystem: formaldehyde assimilation I (serine pathway)

- thymidine + phosphate <-> 2-deoxy-alpha-D-ribose 1-phosphate + thymine in the CCO-CYTOSOL. no name THYM-PHOSPH-ENZRXN, encoded by 3957.
Subsystem: pyrimidine deoxyribonucleosides degradation

- 2 (indol-3-yl)pyruvate + 2 ATP -> didemethylasterriquinone D + 2 diphosphate + 2 AMP in the CCO-CYTOSOL. no name ENZRXN-22908, encoded by 6774.
Subsystem: terrequinone A biosynthesis

- NADP+ + CoA + pyruvate -> NADPH + acetyl-CoA + CO2 in the CCO-CYTOSOL. no name ENZRXN-19893, encoded by 2376.
Subsystem: acetyl-CoA biosynthesis II (NADP-dependent pyruvate dehydrogenase)

- MoO2-molybdopterin cofactor + a reduced electron acceptor + L-cysteine -> H2O + L-alanine + an oxidized electron acceptor + thio-molybdenum cofactor in the CCO-CYTOSOL. no name ENZRXN-13285, encoded by 5913.
Subsystem: thio-molybdenum cofactor biosynthesis

- ATP + an odd numbered straight chain 2,3,4-saturated fatty acid + CoA -> an odd numbered straight chain 2,3,4-saturated fatty acyl CoA + diphosphate + AMP in the CCO-CYTOSOL. straight chain fatty acyl-CoA ligase, encoded by 2305.
Subsystem: fatty acid alpha-oxidation III

- nicotinamide + H2O -> nicotinate + ammonium in the CCO-CYTOSOL. no name ENZRXN3O-1186, encoded by 5775.
Subsystem: aldoxime degradation

- L-threonine + a 3-hydroxy-4-methyl-anthranilyl-[AcmD acyl-carrier protein] + L-valine + 2 ATP -> a 3-hydroxy-4-methyl-anthranilyl-L-threonyl-D-valyl-[AcmD acyl-carrier protein] + 2 phosphate + 2 ADP + 2 H+ in the CCO-CYTOSOL. no name ENZRXN-24192, encoded by 4844.
Subsystem: actinomycin D biosynthesis

- (2E,6E)-farnesyl diphosphate + heme b + H2O <-> diphosphate + heme o in the CCO-CYTOSOL. heme o biosynthesis, encoded by 936.
Subsystem: heme a biosynthesis

- C34-phenolphthiodiolenone A + H+ + NADPH -> C34-phenolphthiodiolone A + NADP+ in the CCO-CYTOSOL. no name ENZRXN-24387, encoded by 254.
Subsystem: phenolphthiocerol biosynthesis

- CoA + trans-cinnamate + ATP -> diphosphate + AMP + (E)-cinnamoyl-CoA in the CCO-CYTOSOL. no name ENZRXN-21202, encoded by 5618.
Subsystem: curcuminoid biosynthesis

- 2 NADPH + 2-nitrophenol + 2 H+ + oxygen -> catechol + H2O + 2 NADP+ + nitrite in the CCO-CYTOSOL. no name ENZRXN-14179, encoded by 898.
Subsystem: 2-nitrophenol degradation

- 2-oxoglutarate + L-cysteine -> L-glutamate + 3-mercaptopyruvate in the CCO-CYTOSOL. no name ENZRXN-13116, encoded by 2338.
Subsystem: L-cysteine degradation III

- NAD+ + L-quinate -> H+ + 3-dehydroquinate + NADH in the CCO-CYTOSOL. no name ENZRXN-17380, encoded by 583.
Subsystem: quinate degradation II

- H2O + lactose -> D-glucopyranose + beta-D-galactose in the CCO-CYTOSOL. beta-galactosidase, encoded by 6459.
Subsystem: lactose degradation III

- 2 S-adenosyl-L-methionine + uroporphyrinogen-III -> precorrin-2 + H+ + 2 S-adenosyl-L-homocysteine in the CCO-CYTOSOL. no name ENZRXN0-8124, encoded by 8284.
Subsystem: Porphyrin and chlorophyll metabolism

- carbonic acid <-> H2O + CO2 in the CCO-CYTOSOL. no name ENZRXN0-3041, encoded by 4088.
Subsystem: Nitrogen metabolism

- L-glutamate + L-cysteine + ATP -> gamma-L-glutamyl-L-cysteine + H+ + ADP + phosphate in the CCO-CYTOSOL. no name ENZRXN-10161, encoded by (1446) and (1423).
- ATP + gamma-L-glutamyl-L-cysteine + glycine -> H+ + glutathione + phosphate + ADP in the CCO-CYTOSOL. no name ENZRXN-10142, encoded by 4807.
Subsystem: glutathione biosynthesis

- 7beta-dihydroxy-3-oxo-5beta-cholanoyl-CoA + NAD+ <-> H+ + NADH + 7beta-hydroxy-3-oxochol-4-en-24-oyl-CoA in the CCO-CYTOSOL. no name ENZRXN-24552, encoded by 7354.
Subsystem: bile acid 7beta-dehydroxylation

- (8S)-3',8-cyclo-7,8-dihydroguanosine 5'-triphosphate -> cyclic pyranopterin phosphate + diphosphate in the CCO-CYTOSOL. no name ENZRXN-24879, encoded by 7273.
- cyclic pyranopterin phosphate + H2O + 2 a thiocarboxylated -> 2 a small subunit of molybdopterin synthase + molybdopterin + 4 H+ in the CCO-CYTOSOL. no name ENZRXN-13278, encoded by 5055.
Subsystem: molybdenum cofactor biosynthesis

- 7,8-dihydropterin + H+ + H2O -> 7,8-dihydrolumazine + ammonium in the CCO-CYTOSOL. dihydropterin deaminase, encoded by 5414 or 8316.
Subsystem: drosopterin and aurodrosopterin biosynthesis

- ATP + CoA + phenylacetate -> diphosphate + AMP + phenylacetyl-CoA in the CCO-CYTOSOL. no name ENZRXN-12716, encoded by 2605.
Subsystem: anaerobic aromatic compound degradation (Thauera aromatica)

- acetyl-CoA + ATP + hydrogencarbonate -> ADP + phosphate + H+ + malonyl-CoA in the CCO-CYTOSOL. no name ENZRXN66-2216, encoded by 3057.
Subsystem: jadomycin biosynthesis

- H+ + NADPH + 2-oxoglutarate + L-glutamine -> 2 L-glutamate + NADP+ in the CCO-CYTOSOL. no name GLUTAMATESYN-ENZRXN, encoded by 3317.
- ATP + ammonium + L-glutamate -> phosphate + ADP + L-glutamine + H+ in the CCO-CYTOSOL. type I glutamate--ammonia ligase, encoded by 6990.
Subsystem: ammonia assimilation cycle III

- oxygen + (6Z,9Z,12Z,15Z,18Z)-tetracosapentaenoyl-CoA -> (2E,6Z,9Z,12Z,15Z,18Z)-tetracosahexaenoyl-CoA + hydrogen peroxide in the CCO-CYTOSOL. no name ENZRXN-24232, encoded by 8296.
Subsystem: (4Z,7Z,10Z,13Z,16Z)-docosapentaenoate biosynthesis (6-desaturase)

- (R)-NADPHX -> (S)-NADPHX in the CCO-CYTOSOL. no name ENZRXN-20099, encoded by 2503.
Subsystem: NADPH repair (prokaryotes)

- adenosine 5'-phosphosulfate + ATP -> ADP + H+ + 3'-phosphoadenylyl-sulfate in the CCO-CYTOSOL. no name ENZRXN-12665, encoded by 592.
Subsystem: sulfate activation for sulfonation

- (2S, 3S)-3-methylaspartate -> ammonium + mesaconate in the CCO-CYTOSOL. no name ENZRXN-1264, encoded by 8473.
Subsystem: L-glutamate degradation VII (to butanoate)

- H+ + 3-oxopropanoate + NADPH -> NADP+ + 3-hydroxypropanoate in the CCO-CYTOSOL. no name ENZRXN-14496, encoded by 1897.
Subsystem: 3-hydroxypropanoate cycle

- L-cysteate + H+ <-> CO2 + taurine in the CCO-CYTOSOL. no name ENZRXN-14177, encoded by 7885.
Subsystem: taurine biosynthesis I

- oxygen + NADPH + H+ + [(1R)-2,2,3-trimethyl-5-oxocyclopent-3-enyl]acetyl-CoA -> H2O + [(2R)-3,3,4-trimethyl-6-oxo-3,6-dihydro-1H-pyran-2-yl]acetyl-CoA + NADP+ in the CCO-CYTOSOL. no name ENZRXN-3190, encoded by 2841.
Subsystem: (+)-camphor degradation

- H2O + methyl acetate -> acetate + H+ + methanol in the CCO-CYTOSOL. no name ENZRXN-24723, encoded by 2415.
Subsystem: propane degradation I

- formate [CCO-PERI-BAC] + 2 H+ [CCO-CYTOSOL] + a menaquinone [CCO-PM-BAC-NEG] -> H+ [CCO-PERI-BAC] + a menaquinol [CCO-PM-BAC-NEG] + CO2 [CCO-PERI-BAC]. formate dehydrogenase (menaquinone), encoded by 3917.
Subsystem: nitrate reduction III (dissimilatory)

- N-sulfo-D-glucosamine + H2O -> D-glucosamine + sulfate in the CCO-CYTOSOL. no name ENZRXN-23706, encoded by 4322.
Subsystem: heparin degradation

- inosine + ATP -> H+ + ADP + IMP in the CCO-CYTOSOL. no name INOSINEKIN-ENZRXN, encoded by 4774.
Subsystem: adenine and adenosine salvage V

- H2O + thiamine phosphate -> thiamine + phosphate in the CCO-CYTOSOL. acid phosphatase, encoded by 1297.
Subsystem: thiamine diphosphate biosynthesis III (Staphylococcus)

- sulfate + ATP + H+ <-> diphosphate + adenosine 5'-phosphosulfate in the CCO-CYTOSOL. no name ENZRXN-13108, encoded by 1250.
Subsystem: dissimilatory sulfate reduction I (to hydrogen sufide))

- dihydrodemethylsterigmatocystin + S-adenosyl-L-methionine -> H+ + dihydrosterigmatocystin + S-adenosyl-L-homocysteine in the CCO-CYTOSOL. no name ENZRXN-15081, encoded by 1389 or 1414 or 6477.
Subsystem: aflatoxins B2 and G2 biosynthesis

- UDP + a reduced NrdH glutaredoxin-like protein -> dUDP + H2O + an oxidized NrdH glutaredoxin-like protein in the CCO-CYTOSOL. no name ENZRXN-14791, encoded by 777.
Subsystem: superpathway of pyrimidine deoxyribonucleotides de novo biosynthesis (E. coli)

- GDP-alpha-D-mannose + a lipid-linked D-mannose-oligosaccharide <-> GDP + a lipid-linked alpha(1-6)-D-mannosyl-D-mannose-oligosaccharide in the CCO-CYTOSOL. no name _2.4.1.232-RXN, encoded by 2480.
Subsystem: protein N-glycosylation processing of proteins targeted for retention in cellular organelles (cis-Golgi, yeast)

- a (3E,5Z)-dodeca-3,5-dienoyl-[acp] + H+ + NADH -> a (5Z)-dodec-5-enoyl-[acp] + NAD+ in the CCO-CYTOSOL. no name ENZRXN0-2882, encoded by 5438.
Subsystem: superpathway of unsaturated fatty acids biosynthesis (E. coli)

- S-adenosyl-L-methionine + a 3,4-dihydroxy-5-all-trans-polyprenylbenzoate -> S-adenosyl-L-homocysteine + a 3-methoxy-4-hydroxy-5-all-trans-polyprenylbenzoate + H+ in the CCO-CYTOSOL. no name RXN-11757, encoded by 3232.
Subsystem: Ubiquinone and other terpenoid-quinone biosynthesis

- NAD+ + H2O + phenylacetaldehyde -> phenylacetate + NADH + 2 H+ in the CCO-CYTOSOL. no name ENZRXN-17924, encoded by 6939.
Subsystem: phenylethylamine degradation I

- mycothiol + arsenate -> mycothiol-arsenate conjugate + H2O in the CCO-CYTOSOL. no name ENZRXN-17404, encoded by 571.
Subsystem: arsenate detoxification III (mycothiol)

- (20S)-ginsenoside Rg3 + H2O -> D-glucopyranose + (20S)-ginsenoside Rh2 in the CCO-CYTOSOL. no name ENZRXN-21946, encoded by 3666.
Subsystem: ginsenoside degradation III

- H2O + D-glucono-1,5-lactone -> H+ + D-gluconate in the CCO-CYTOSOL. no name GLUCONOLACT-ENZRXN, encoded by 2062 or 5388.
Subsystem: glucose degradation (oxidative)

- ATP + an L-1-phosphatidyl-inositol -> H+ + a 1-phosphatidyl-1D-myo-inositol 4-phosphate + ADP in the CCO-CYTOSOL. no name ENZRXN66-2516, encoded by 485.
- a 1-phosphatidyl-1D-myo-inositol 4-phosphate + ATP -> H+ + ADP + a 1-phosphatidyl-1D-myo-inositol 4,5-bisphosphate in the CCO-CYTOSOL. no name ENZRXN66-2945, encoded by 1235.
Subsystem: D-myo-inositol (1,4,5)-trisphosphate biosynthesis

- 2 glutathione + hydrogen peroxide -> glutathione disulfide + 2 H2O in the CCO-CYTOSOL. no name ENZRXN-10021, encoded by 6014.
Subsystem: reactive oxygen species degradation

- phenol + oxygen + NADPH + H+ -> catechol + H2O + NADP+ in the CCO-CYTOSOL. no name ENZRXN-16193, encoded by 7547.
Subsystem: phenol degradation I (aerobic)

- oxygen + 2-oxoglutarate + L-arginine -> succinate + H+ + H2O + (S)-1-pyrroline-5-carboxylate + CO2 + guanidinium in the CCO-CYTOSOL. no name RXN-13396, encoded by 4926.
Subsystem: ethylene biosynthesis IV (engineered)

- RX + glutathione -> a glutathione-toxin conjugate + HX in the CCO-CYTOSOL. no name ENZRXN-14295, encoded by 2759 or 3288 or 6088 or 7327.
Subsystem: glutathione-mediated detoxification I

- NAD(P)H + oxygen + L-ornithine -> H2O + N5-hydroxy-L-ornithine + NAD(P)+ in the CCO-CYTOSOL. no name ENZRXN-20977, encoded by 4843.
Subsystem: (3S)-diazinane-3-carboxylate biosynthesis

- L-threonine -> acetaldehyde + glycine in the CCO-CYTOSOL. no name ENZRXN-13666, encoded by 7416 or 8499.
Subsystem: glycine biosynthesis IV

- pyruvate + hydrogencarbonate + ATP -> H+ + oxaloacetate + phosphate + ADP in the CCO-CYTOSOL. no name ENZRXN-14527, encoded by 1647.
Subsystem: incomplete reductive TCA cycle

- H+ + L-tryptophan -> tryptamine + CO2 in the CCO-CYTOSOL. no name ENZRXN-8282, encoded by 5405.
Subsystem: L-tryptophan degradation VI (via tryptamine)

- 3,15-acetyldeoxynivalenol + H2O -> 15-acetyldeoxynivalenol + H+ + acetate in the CCO-CYTOSOL. 3,15-acetyldeoxynivalenol 3-esterase, encoded by 6679.
Subsystem: deoxynivalenol biosynthesis

- GTP + 3 H2O -> formate + 2 H+ + 2,5-diamino-6-(5-phospho-D-ribosylamino)pyrimidin-4(3H)-one + diphosphate in the CCO-CYTOSOL. no name ENZRXN3O-967, encoded by 7657 or 7656.
Subsystem: flavin biosynthesis III (fungi)

- oxygen + 2 H+ + 2 a reduced ferredoxin [iron-sulfur] cluster + choline -> betaine aldehyde hydrate + H2O + 2 an oxidized ferredoxin [iron-sulfur] cluster in the CCO-CYTOSOL. no name ENZRXN-3385, encoded by 5074.
Subsystem: glycine betaine biosynthesis III (plants)

- acetoin + NAD+ + CoA -> acetyl-CoA + H+ + acetaldehyde + NADH in the CCO-CYTOSOL. no name ENZRXN-15350, encoded by 5433 or 6640.
Subsystem: acetoin degradation

- (S)-2-aceto-2-hydroxybutanoate <-> (R)-3-hydroxy-3-methyl-2-oxopentanoate in the CCO-CYTOSOL. no name ENZRXN-17276, encoded by 1476 or 1477.
Subsystem: Valine, leucine and isoleucine biosynthesis

- 2-phenylethylamine + oxygen + H2O -> hydrogen peroxide + phenylacetaldehyde + ammonium in the CCO-CYTOSOL. phenylethylamine oxidase, encoded by 389.
Subsystem: L-phenylalanine degradation IV (mammalian, via side chain)

- sulfoacetate + ATP + CoA -> sulfoacetyl-CoA + AMP + diphosphate in the CCO-CYTOSOL. no name ENZRXN-18153, encoded by 1018 or 460.
Subsystem: sulfoacetate degradation

- succinate + NAD+ <-> H+ + fumarate + NADH in the CCO-CYTOSOL. no name FUMARATE-REDUCTASE-NADH-RXN, encoded by 8863.
Subsystem: Carbon fixation pathways in prokaryotes

- ATP + dCMP -> dCDP + ADP in the CCO-CYTOSOL. no name ENZRXN-21269, encoded by 177.
Subsystem: pyrimidine deoxyribonucleotide phosphorylation

- methanol + NAD+ -> NADH + formaldehyde + H+ in the CCO-CYTOSOL. no name ENZRXN-23441, encoded by 2715 or 7256.
Subsystem: methanol oxidation to formaldehyde II

- NAD+ + (S)-lactaldehyde + H2O -> NADH + 2 H+ + (S)-lactate in the CCO-CYTOSOL. no name ENZRXN-13767, encoded by 2347 or 5968 or 6134 or 6442 or 7257 or 7258 or 824.
Subsystem: superpathway of fucose and rhamnose degradation

- adenosine + ATP -> ADP + AMP + H+ in the CCO-CYTOSOL. no name ENZRXN-12208, encoded by 4774.
Subsystem: adenine and adenosine salvage VI

- L-tyrosine + oxygen -> H2O + dopaquinone in the CCO-CYTOSOL. no name ENZRXN66-1711, encoded by 5091 or 696.
Subsystem: L-dopa and L-dopachrome biosynthesis

- 6-(hydroxymethyl)-7,8-dihydropterin + 4-aminobenzoate <-> 7,8-dihydropteroate + H2O in the CCO-CYTOSOL. no name RXN-14226, encoded by 2328.
Subsystem: Folate biosynthesis

- H2O + ethylene terephthalate -> terephthalate + H+ + ethylene glycol in the CCO-CYTOSOL. no name ENZRXN-24907, encoded by 3755.
Subsystem: polyethylene terephthalate degradation

- FR-900098 + 2-oxoglutarate + oxygen -> succinate + CO2 + FR-33289 in the CCO-CYTOSOL. no name ENZRXN-22378, encoded by 7740 or 7981.
Subsystem: FR-900098 and FR-33289 antibiotics biosynthesis

- 2 H+ + 5alpha-cholesta-7,24-dien-3beta-ol + 2 a ferrocytochrome b5 + oxygen -> 2 H2O + 2 a ferricytochrome b5 + 7-dehydrodesmosterol in the CCO-CYTOSOL. no name ENZRXN-18639, encoded by 2585.
Subsystem: cholesterol biosynthesis III (via desmosterol)

- 24-methylenelophenol + S-adenosyl-L-methionine -> 24-ethylidenelophenol + H+ + S-adenosyl-L-homocysteine in the CCO-CYTOSOL. no name ENZRXN-5763, encoded by 4103.
Subsystem: plant sterol biosynthesis

- NAD+ + a 5,10-methylene-tetrahydrofolate -> NADH + a 5,10-methenyltetrahydrofolate in the CCO-CYTOSOL. no name _1.5.1.15-RXN, encoded by 8882.
Subsystem: folate transformations I

- H+ + oxalate <-> CO2 + formate in the CCO-CYTOSOL. no name ENZRXN-18663, encoded by 76.
Subsystem: oxalate degradation V

- CoA + 2 NAD+ + (R)-mevalonate -> (S)-3-hydroxy-3-methylglutaryl-CoA + 2 NADH + 2 H+ in the CCO-CYTOSOL. no name ENZRXN-12270, encoded by 5769.
Subsystem: mevalonate degradation

- H2O + agmatine -> ammonium + N-carbamoylputrescine in the CCO-CYTOSOL. no name ENZRXN-20345, encoded by 2224 or 2399.
Subsystem: L-arginine degradation IV (arginine decarboxylase/agmatine deiminase pathway)

- NADP+ + prephenate <-> 4-hydroxyphenylpyruvate + NADPH + CO2 in the CCO-CYTOSOL. no name PREPHENATE-DEHYDROGENASE-NADP+-RXN, encoded by 2247.
Subsystem: Phenylalanine, tyrosine and tryptophan biosynthesis

- H2O + indole-3-acetamide -> indole-3-acetate + ammonium in the CCO-CYTOSOL. no name ENZRXN-16223, encoded by 954.
Subsystem: indole-3-acetate biosynthesis III (bacteria)

- an L-1-phosphatidyl-sn-glycerol + a CDP-diacylglycerol -> CMP + H+ + a cardiolipin in the CCO-CYTOSOL. no name ENZRXN-22856, encoded by 3834.
Subsystem: cardiolipin biosynthesis II

- xanthine + H2O + oxygen -> urate + hydrogen peroxide in the CCO-CYTOSOL. no name ENZRXN-17004, encoded by 8492.
Subsystem: caffeine degradation III (bacteria, via demethylation)

- S-adenosyl 3-(methylthio)propylamine + putrescine -> spermidine + H+ + S-methyl-5'-thioadenosine in the CCO-CYTOSOL. no name ENZRXN-11900, encoded by 7542.
Subsystem: spermidine biosynthesis I

- H2O + 2-oxoglutaramate -> ammonium + 2-oxoglutarate in the CCO-CYTOSOL. no name ENZRXN-22924, encoded by 7105.
Subsystem: nicotine degradation I (pyridine pathway)

- L-tartrate + NAD+ <-> NADH + 2-hydroxy-3-oxosuccinate + H+ in the CCO-CYTOSOL. no name ENZRXN-13783, encoded by 2185.
Subsystem: Glyoxylate and dicarboxylate metabolism

- 3,15-diacetylnivalenol + acetyl-CoA -> CoA + 3,4,15-triacetylnivalenol in the CCO-CYTOSOL. 3,15-diacetylnivalenol acetyltransferase, encoded by 321 or 7603.
Subsystem: nivalenol biosynthesis

- D-galactonate -> H2O + 2-dehydro-3-deoxy-D-galactonate in the CCO-CYTOSOL. no name GALACTONDEHYDRAT-ENZRXN, encoded by 6472.
Subsystem: D-galactonate degradation

- H+ + L-glutamine + 2-oxoglutarate + NADH -> NAD+ + 2 L-glutamate in the CCO-CYTOSOL. no name ENZRXN-13991, encoded by 3317.
Subsystem: L-glutamate biosynthesis IV

- NADP+ + D-threo-isocitrate <-> CO2 + 2-oxoglutarate + NADPH in the CCO-CYTOSOL. no name ENZRXN66-685, encoded by 4935.
- acetyl-CoA + oxaloacetate + Water mitochondrion -> citrate + CoA + H+ in the CCO-MIT-LUM. no name, no gene assigned.
Subsystem: mixed acid fermentation

- D-erythrulose 4-phosphate -> D-erythrose 4-phosphate in the CCO-CYTOSOL. no name ENZRXN-24854, encoded by 2188.
Subsystem: D-threitol degradation

- H2O + melibiose -> D-glucopyranose + D-galactopyranose in the CCO-CYTOSOL. alpha-D-galactoside galactohydrolase, encoded by 312.
Subsystem: melibiose degradation

- H2O + a large peptide (20 AA) -> a small peptide in the CCO-CYTOSOL. no name ENZRXN-17426, encoded by 1662.
Subsystem: hemoglobin degradation

- a trans-Delta3-cis-Delta7-tetradecenoyl-[acp] + NADH + H+ -> NAD+ + a cis-Delta7-tetradecenoyl-[acp] in the CCO-CYTOSOL. no name ENZRXN-16658, encoded by 5438.
Subsystem: palmitoleate biosynthesis I (from (5Z)-dodec-5-enoate)

- a reduced electron acceptor + (2E,7Z,10Z,13Z,16Z,19Z)-docosahexaenoyl-CoA -> an oxidized electron acceptor + docosapentaenoyl-CoA in the CCO-CYTOSOL. no name RXN-13445, encoded by 8436.
Subsystem: docosahexaenoate biosynthesis I (lower eukaryotes)

- 2-trans, 4-trans-undecadienoyl-CoA + H2O -> (3R)-hydroxy, 4-trans-undecenoyl-CoA in the CCO-CYTOSOL. enoyl-CoA hydratase, encoded by 1537.
Subsystem: 10-trans-heptadecenoyl-CoA degradation (MFE-dependent, yeast)

- H+ + L-ornithine -> CO2 + putrescine in the CCO-CYTOSOL. no name ENZRXN3O-1335, encoded by 894.
Subsystem: superpathway of L-arginine and L-ornithine degradation

- H2O + choloyl-CoA -> cholate + CoA + H+ in the CCO-CYTOSOL. no name _3.1.2.27-RXN, encoded by 2844.
Subsystem: Primary bile acid biosynthesis

- L-aspartate -> ammonium + fumarate in the CCO-CYTOSOL. no name ASPARTASE-ENZRXN, encoded by 2825.
Subsystem: superpathway of L-aspartate and L-asparagine biosynthesis

- (2S,3S)-2-methylcitrate -> cis-2-methylaconitate + H2O in the CCO-CYTOSOL. no name ENZRXN0-1501, encoded by 3770.
Subsystem: 2-methylcitrate cycle I

- L-alanine + glyoxylate <-> glycine + pyruvate in the CCO-CYTOSOL. no name ENZRXN66-719, encoded by 3505.
Subsystem: glycine biosynthesis III

- H2O + alpha,alpha-trehalose 6-phosphate -> phosphate + alpha,alpha-trehalose in the CCO-CYTOSOL. no name ENZRXN-889, encoded by (6390 or 7083) and (1178) and (183 or 5678) and (5678).
Subsystem: glycogen biosynthesis III (from alpha-maltose 1-phosphate)

- H2O + dCTP -> diphosphate + dCMP + H+ in the CCO-CYTOSOL. no name ENZRXN0-6213, encoded by 8184.
Subsystem: pyrimidine deoxyribonucleotides dephosphorylation

- biomass extracellular [CCO-EXTRACELLULAR] -> biomass boundary [CCO-BOUNDARY]. degradation of biomass, no gene assigned.
Subsystem: Exchange reactions